Protoheme biosynthesis in Saccharomonospora glauca K62

Class: Porphyrin-containing compound metabolism. Proteins placed by automatic annotation (unreviewed entries).

Member: coproporphyrinogen III oxidase (coproporphyrin-forming) (EC 1.3.3.15). Genes: SacglDRAFT_02711 (I1D3S3)
  coproporphyrinogen III + 3 O2 = coproporphyrin III + 3 H2O2 [RHEA:43436]
Member: coproporphyrin ferrochelatase (EC 4.99.1.9). Genes: cpfC (SacglDRAFT_02496, I1D364)
  Fe-coproporphyrin III + 2 H(+) = coproporphyrin III + Fe(2+) [RHEA:49572]
